Organism: Magnolia biondii
Source: MapMan bin assignment (PLAZA 5.0)

Genes assigned to this bin (3):
- MBI01_g35896_MAGBIO
- MBI01_g35897_MAGBIO
- MBI01_g35898_MAGBIO

MapMan bin: Carbohydrate metabolism > nucleotide sugar biosynthesis > UDP-D-glucuronic acid biosynthesis > myo-inositol oxidation pathway (MIOP) > myo-inositol oxygenase
Identifier: 3.13.3.2.1
Parent bin: Carbohydrate metabolism > nucleotide sugar biosynthesis > UDP-D-glucuronic acid biosynthesis > myo-inositol oxidation pathway (MIOP)
